# Pyrimidine metabolism - Acidovorax facilis
KEGG pathway afac00240
Organism: Acidovorax facilis (Prokaryotes > Bacteria > Betaproteobacteria > Acidovorax)
Derived from the reference map by orthology, which does not show that the pathway is active here.
Only part of this genome's gene assignments is listed here.
Class: Metabolism > Nucleotide metabolism

Pyrimidine degradation, uracil => beta-alanine, thymine => 3-aminoisobutanoate (module M00046, complete in this genome)
1. Uracil <=> 5,6-Dihydrouracil. 5,6-Dihydrouracil + NAD+ <=> Uracil + NADH + H+ (R00977, EC 1.3.1.1). Catalysed by dihydropyrimidine dehydrogenase (NAD+) subunit PreA: preA (ACN9MJ_04975).
2. 5,6-Dihydrouracil <=> 3-Ureidopropionate. 5,6-Dihydrouracil + H2O <=> 3-Ureidopropionate (R02269, EC 3.5.2.2). Catalysed by dihydropyrimidinase: hydA (ACN9MJ_04985).
3. 3-Ureidopropionate => beta-Alanine. Reaction R00905.
4. New starting compound: Thymine <=> (R)-5,6-Dihydrothymine. (R)-5,6-Dihydrothymine + NAD+ <=> Thymine + NADH + H+ (R11026, EC 1.3.1.1). Catalysed by dihydropyrimidine dehydrogenase (NAD+) subunit PreA: preA.
5. (R)-5,6-Dihydrothymine <=> (R)-3-Ureidoisobutyrate. (R)-5,6-Dihydrothymine + H2O <=> (R)-3-Ureidoisobutyrate (R03055, EC 3.5.2.2). Catalysed by dihydropyrimidinase: hydA.
6. (R)-3-Ureidoisobutyrate => (R)-3-Amino-2-methylpropanoate. Reaction R04666.

Pyrimidine deoxyribonucleotide biosynthesis, UDP => dTTP (module M00938, complete in this genome)
1. UDP => dUDP. Reaction R02018.
2. dUDP <=> dUTP. ATP + dUDP <=> ADP + dUTP (R02331, EC 2.7.4.6). Catalysed by nucleoside-diphosphate kinase: ndk (ACN9MJ_17270).
3. dUTP => dUMP. dUTP + H2O <=> dUMP + Diphosphate (R02100, EC 3.6.1.23). Catalysed by dUTP diphosphatase: dut (ACN9MJ_17830).
4. dUMP => dTMP. Reaction R02101 or R06613.
5. dTMP => dTDP. ATP + dTMP <=> ADP + dTDP (R02094, EC 2.7.4.9). Catalysed by dTMP kinase: tmk (ACN9MJ_11150).
6. dTDP <=> dTTP. ATP + dTDP <=> ADP + dTTP (R02093, EC 2.7.4.6). Catalysed by nucleoside-diphosphate kinase: ndk.

Pyrimidine ribonucleotide biosynthesis, UMP => UDP/UTP,CDP/CTP (module M00052, partly present)
1. UMP <=> UDP. ATP + UMP <=> ADP + UDP (R00158, EC 2.7.4.22). Catalysed by uridylate kinase: pyrH (ACN9MJ_16870).
2. UDP <=> UTP. ATP + UDP <=> ADP + UTP (R00156, EC 2.7.4.6). Catalysed by nucleoside-diphosphate kinase: ndk.
3. UTP => CTP. Reaction R00571 or R00573.
4. CTP <=> CDP. ATP + CDP <=> ADP + CTP (R00570, EC 2.7.4.6). Catalysed by nucleoside-diphosphate kinase: ndk.

Further reactions
- L-Glutamine => Carbamoyl phosphate. 2 ATP + L-Glutamine + HCO3- + H2O <=> 2 ADP + Orthophosphate + L-Glutamate + Carbamoyl phosphate (R00575, EC 6.3.5.5). Catalysed by carbamoyl-phosphate synthase large subunit: carB (ACN9MJ_16785); carbamoyl-phosphate synthase small subunit: carA (ACN9MJ_16795).
- Orotate + 5-Phospho-alpha-D-ribose 1-diphosphate <=> Orotidine 5'-phosphate. Orotidine 5'-phosphate + Diphosphate <=> Orotate + 5-Phospho-alpha-D-ribose 1-diphosphate (R01870, EC 2.4.2.10). Catalysed by orotate phosphoribosyltransferase: pyrE (ACN9MJ_01810).
- Orotidine 5'-phosphate => UMP. Orotidine 5'-phosphate <=> UMP + CO2 (R00965, EC 4.1.1.23). Catalysed by orotidine-5'-phosphate decarboxylase: pyrF (ACN9MJ_24580).
- Uracil => UMP. UMP + Diphosphate <=> Uracil + 5-Phospho-alpha-D-ribose 1-diphosphate (R00966, EC 2.4.2.9). Catalysed by uracil phosphoribosyltransferase: upp (ACN9MJ_14440); pyrimidine operon attenuation protein / uracil phosphoribosyltransferase: pyrR (ACN9MJ_20635).
- UMP => Uridine. UMP + H2O <=> Uridine + Orthophosphate (R00963, EC 3.1.3.5). Catalysed by 5'/3'-nucleotidase: surE (ACN9MJ_17300).
- dUMP => dUDP. ATP + dUMP <=> ADP + dUDP (R02098, EC 2.7.4.9). Catalysed by dTMP kinase: tmk.
- dUMP => Deoxyuridine. dUMP + H2O <=> Deoxyuridine + Orthophosphate (R02102, EC 3.1.3.5). Catalysed by 5'/3'-nucleotidase: surE.
- dTMP => Thymidine. dTMP + H2O <=> Thymidine + Orthophosphate (R01569, EC 3.1.3.5). Catalysed by 5'/3'-nucleotidase: surE.
- CMP => Cytidine. CMP + H2O <=> Cytidine + Orthophosphate (R00511, EC 3.1.3.5). Catalysed by 5'/3'-nucleotidase: surE.
- dCDP <=> dCTP. ATP + dCDP <=> ADP + dCTP (R02326, EC 2.7.4.6). Catalysed by nucleoside-diphosphate kinase: ndk.
- dCMP => Deoxycytidine. dCMP + H2O <=> Deoxycytidine + Orthophosphate (R01664, EC 3.1.3.5). Catalysed by 5'/3'-nucleotidase: surE.
- 2'-Deoxy-5-hydroxymethylcytidine-5'-diphosphate => 2'-Deoxy-5-hydroxymethylcytidine-5'-triphosphate. 2'-Deoxy-5-hydroxymethylcytidine-5'-diphosphate + ATP <=> 2'-Deoxy-5-hydroxymethylcytidine-5'-triphosphate + ADP (R00139, EC 2.7.4.6). Catalysed by nucleoside-diphosphate kinase: ndk.
- dCTP => dUTP. dCTP + H2O <=> dUTP + Ammonia (R02325, EC 3.5.4.13). Catalysed by dCTP deaminase: dcd (ACN9MJ_06715).
- 3'-UMP => Uridine. 3'-UMP + H2O <=> Uridine + Orthophosphate (R01877, EC 3.1.3.6). Catalysed by 5'/3'-nucleotidase: surE.
- 3'-CMP => Cytidine. 3'-CMP + H2O <=> Cytidine + Orthophosphate (R02370, EC 3.1.3.6). Catalysed by 5'/3'-nucleotidase: surE.

Modules complete in this genome
- Pyrimidine degradation, uracil => beta-alanine, thymine => 3-aminoisobutanoate (M00046)
- Pyrimidine deoxyribonucleotide biosynthesis, UDP => dTTP (M00938)
